NAD(+) biosynthesis in Lutimaribacter pacificus

Class: Cofactor biosynthesis. Proteins placed by automatic annotation (unreviewed entries).

Sub-pathway: iminoaspartate from L-aspartate (dehydrogenase route)
Step 1 of 1: aspartate dehydrogenase (EC 1.4.1.21). Genes: nadX (SAMN05444142_104303, A0A1H0HTS9)
  L-aspartate + NADP(+) + H2O = oxaloacetate + NH4(+) + NADPH + H(+) [RHEA:11784]
  L-aspartate + NAD(+) + H2O = oxaloacetate + NH4(+) + NADH + H(+) [RHEA:11788]

Sub-pathway: iminoaspartate from L-aspartate (oxidase route)
Step 1 of 1: L-aspartate oxidase (EC 1.4.3.16). Genes: SAMN05444142_1204 (A0A1H0P9S5)
  L-aspartate + O2 = iminosuccinate + H2O2 [RHEA:25876]

Sub-pathway: nicotinate D-ribonucleotide from nicotinate
Step 1 of 1: nicotinate phosphoribosyltransferase (EC 6.3.4.21). Genes: pncB (SAMN05444142_10291, A0A1H0G4N6)
  5-phospho-alpha-D-ribose 1-diphosphate + nicotinate + ATP + H2O = nicotinate beta-D-ribonucleotide + ADP + phosphate + diphosphate [RHEA:36163]

Sub-pathway: quinolinate from L-kynurenine
Step 2 of 3: kynureninase (EC 3.7.1.3). Genes: kynU (SAMN05444142_101779, A0A1H0B4T6)
  L-kynurenine + H2O = anthranilate + L-alanine + H(+) [RHEA:16813]
  3-hydroxy-L-kynurenine + H2O = 3-hydroxyanthranilate + L-alanine + H(+) [RHEA:25143]
Step 3 of 3: 3-hydroxyanthranilate 3,4-dioxygenase (EC 1.13.11.6). Genes: nbaC (SAMN05444142_104309, A0A1H0HT77)
  3-hydroxyanthranilate + O2 = (2Z,4Z)-2-amino-3-carboxymuconate 6-semialdehyde [RHEA:17953]

Sub-pathway: quinolinate from iminoaspartate
Step 1 of 1: quinolinate synthase (EC 2.5.1.72). Genes: nadA (SAMN05444142_1203, A0A1H0P8U7)
  iminosuccinate + dihydroxyacetone phosphate = quinolinate + phosphate + 2 H2O + H(+) [RHEA:25888]

Sub-pathway: nicotinate D-ribonucleotide from quinolinate
Step 1 of 1: nicotinate-nucleotide diphosphorylase (carboxylating) (EC 2.4.2.19). Genes: SAMN05444142_1205 (A0A1H0P996)
  nicotinate beta-D-ribonucleotide + CO2 + diphosphate = quinolinate + 5-phospho-alpha-D-ribose 1-diphosphate + 2 H(+) [RHEA:12733]

Sub-pathway: deamido-NAD(+) from nicotinate D-ribonucleotide
Step 1 of 1: nicotinate-nucleotide adenylyltransferase (EC 2.7.7.18). Genes: nadD (SAMN05444142_10897, A0A1H0L004)
  nicotinate beta-D-ribonucleotide + ATP + H(+) = deamido-NAD(+) + diphosphate [RHEA:22860]

Sub-pathway: NAD(+) from deamido-NAD(+) (L-Gln route)
Step 1 of 1: NAD(+) synthase (glutamine-hydrolyzing) (EC 6.3.5.1). Genes: nadE (SAMN05444142_101432, A0A1H0C2N3)
  deamido-NAD(+) + L-glutamine + ATP + H2O = L-glutamate + AMP + diphosphate + NAD(+) + H(+) [RHEA:24384]
